Tetrahydrofolate interconversion in Thermodesulfobium acidiphilum

Class: One-carbon metabolism. Proteins placed by automatic annotation (unreviewed entries).

Member: glycine hydroxymethyltransferase (EC 2.1.2.1). Genes: glyA (TDSAC_0350, A0A2R4VYW4)
  (6R)-5,10-methylene-5,6,7,8-tetrahydrofolate + glycine + H2O = (6S)-5,6,7,8-tetrahydrofolate + L-serine [RHEA:15481]
Member: methylenetetrahydrofolate reductase (NADH) (EC 1.5.1.54); methylenetetrahydrofolate reductase [NAD(P)H] (EC 1.5.1.20). Genes: TDSAC_0353 (A0A2R4VZ61)
  (6S)-5-methyl-5,6,7,8-tetrahydrofolate + NAD(+) = (6R)-5,10-methylene-5,6,7,8-tetrahydrofolate + NADH + H(+) [RHEA:19821]
Member: formate--tetrahydrofolate ligase (EC 6.3.4.3). Genes: fhs (TDSAC_0846, A0A2R4W074)
  (6S)-5,6,7,8-tetrahydrofolate + formate + ATP = (6R)-10-formyltetrahydrofolate + ADP + phosphate [RHEA:20221]
Member: methylenetetrahydrofolate dehydrogenase (NADP(+)) (EC 1.5.1.5); methenyltetrahydrofolate cyclohydrolase (EC 3.5.4.9). Genes: folD (TDSAC_0582, A0A2R4VZP9)
  (6R)-5,10-methylene-5,6,7,8-tetrahydrofolate + NADP(+) = (6R)-5,10-methenyltetrahydrofolate + NADPH [RHEA:22812]
  (6R)-5,10-methenyltetrahydrofolate + H2O = (6R)-10-formyltetrahydrofolate + H(+) [RHEA:23700]
